DTTP biosynthesis in Parvularcula dongshanensis

Class: Pyrimidine metabolism. Proteins placed by automatic annotation (unreviewed entries).

Member: thymidylate synthase (EC 2.1.1.45). Genes: thyA (GGQ59_000948, A0A840I2N1)
  dUMP + (6R)-5,10-methylene-5,6,7,8-tetrahydrofolate = 7,8-dihydrofolate + dTMP [RHEA:12104]
